# RNA biosynthesis > RNA polymerase II-dependent transcription > transcription initiation > TFIIf basal transcription factor heterodimer > subunit beta

Organism: Citrus clementina
Source: MapMan bin assignment (PLAZA 5.0)

Genes assigned to this bin (2):
- LOC18041862 (transcription initiation factor IIF subunit beta)
- LOC18045633 (general transcription factor IIF subunit 2)

Identifier: 15.3.3.4.2
Parent bin: RNA biosynthesis > RNA polymerase II-dependent transcription > transcription initiation > TFIIf basal transcription factor heterodimer
